D-ribose degradation in Rubrivivax gelatinosus IL144

Class: Carbohydrate metabolism. Proteins placed by automatic annotation (unreviewed entries).

Sub-pathway: D-ribose 5-phosphate from beta-D-ribopyranose
Step 1 of 2: D-ribose pyranase (EC 5.4.99.62). Genes: rbsD (RGE_17670, I0HQ21)
  beta-D-ribopyranose = beta-D-ribofuranose [RHEA:25432]
Step 2 of 2: ribokinase (EC 2.7.1.15). Genes: rbsK (RGE_17680, I0HQ22)
  D-ribose + ATP = D-ribose 5-phosphate + ADP + H(+) [RHEA:13697]
